Riboflavin biosynthesis in Thermococcus camini

Class: Cofactor biosynthesis. Proteins placed by automatic annotation (unreviewed entries).

Sub-pathway: 5-amino-6-(D-ribitylamino)uracil from GTP
Step 1 of 4: GTP cyclohydrolase II (EC 3.5.4.25). Genes: ribBA (TIRI35C_1238, A0A7G2D7H0)
  GTP + 4 H2O = 2,5-diamino-6-hydroxy-4-(5-phosphoribosylamino)-pyrimidine + formate + 2 phosphate + 3 H(+) [RHEA:23704]

Sub-pathway: riboflavin from 2-hydroxy-3-oxobutyl phosphate and 5-amino-6-(D-ribitylamino)uracil
Step 1 of 2: 6,7-dimethyl-8-ribityllumazine synthase (EC 2.5.1.78). Genes: ribE (TIRI35C_1237, A0A7G2D875)
  (2S)-2-hydroxy-3-oxobutyl phosphate + 5-amino-6-(D-ribitylamino)uracil = 6,7-dimethyl-8-(1-D-ribityl)lumazine + phosphate + 2 H2O + H(+) [RHEA:26152]

Not placed at a step:
Other members. Genes: ribD (TIRI35C_1240, A0A7G2D8U5)
